CRISPR-Cas system in Gemella haemolysans NCTC10459

Genome GCF_900638055.1 (Bacilli); 2 of 46 orthologous groups present.

- Cas1, CRISPR-Cas system-associated integrase Cas1 (COG1518): EL214_RS03810 (WP_003144882.1, 291 aa)
- Cas9, CRISPR-Cas system type-II protein Cas9 (COG3513): EL214_RS03805 (WP_003145379.1, 1392 aa)
Not found in this genome: Cas3 (COG1203), Csm5 (COG1332), Cmr4 (COG1336), Csm3 (COG1337), Cas2 (COG1343), Cas10 (COG1353), Cmr1 (COG1367), Csm2 (COG1421), Cas4 (COG1468), Csx1 (COG1517), Csm4 (COG1567), Cas6 (COG1583), Cmr6 (COG1604), Cas5 (COG1688), Cmr3 (COG1769), Cas7 (COG1857), Cas3 (COG2254), Cmr5 (COG3337), Csa3 (COG3415), Cas7 (COG3649), Csm6 (COG4006), Cas4 (COG4343), Cas6a (COG5551), Cas10d (COG5930), Cas12a (COG5931), Cas3f (COG5932), Cas5f (COG5933), Cas6e (COG5934), Cas6f (COG5935), Cas7f (COG5936), Cas8a4 (COG5937), Cas8b1 (COG5938), Cas8b2 (COG5939), Cas8b3 (COG5940), Cas8c (COG5941), Cas8e (COG5942), Cas8f (COG5943), Cas8g1 (COG5944), Csb1gr7 (COG5945), Csb5gr5 (COG5946), Csc1gr5 (COG5947), Csc2gr7 (COG5948), Cse2gr11 (COG5949), Csx10gr5 (COG5950)
